A KEGG organism pathway
Organism: Maridesulfovibrio salexigens (Prokaryotes > Bacteria > Thermodesulfobacteriota > Maridesulfovibrio)
The steps and any description are KEGG's general ones. This genome's genes are matched to them by orthology.

Genes:
Desal_3617: membrane bound O-acyl transferase MBOAT family protein [K19294]
Desal_3621: membrane bound O-acyl transferase MBOAT family protein [K19294]
Desal_0137: Serine O-acetyltransferase [K00640; EC 2.3.1.30]

Name of this pathway: Exopolysaccharide biosynthesis - Maridesulfovibrio salexigens
KEGG pathway dsa00543
Class: Metabolism > Glycan biosynthesis and metabolism
